# Carbon fixation pathways in prokaryotes - Arenibacter antarcticus
KEGG pathway aanr00720
Organism: Arenibacter antarcticus (Prokaryotes > Bacteria > Bacteroidota > Arenibacter)
Genes are placed on KEGG's reference pathway by orthology. The organism may not use every step.
Only part of this genome's gene assignments is listed here.
Class: Metabolism > Energy metabolism

[Phosphate acetyltransferase-acetate kinase pathway, acetyl-CoA => acetate (module M00579, complete in this genome)]
1. Acetyl-CoA <=> Acetyl phosphate. Acetyl-CoA + Orthophosphate <=> CoA + Acetyl phosphate (R00230, EC 2.3.1.8). Catalysed by phosphate acetyltransferase: pta (KCTC52924_01417).
2. Acetyl phosphate <=> Acetate. ATP + Acetate <=> ADP + Acetyl phosphate (R00315, EC 2.7.2.1). Catalysed by acetate kinase: ackA (KCTC52924_01418).

[Further reactions]
- Acetyl-CoA => Malonyl-CoA. ATP + Acetyl-CoA + HCO3- <=> ADP + Orthophosphate + Malonyl-CoA (R00742, EC 6.4.1.2). Catalysed by acetyl-CoA carboxylase, biotin carboxylase subunit: accC (KCTC52924_01443), accA1 (KCTC52924_02830); acetyl-CoA carboxylase carboxyl transferase subunit beta: accD (KCTC52924_02187); acetyl-CoA carboxylase biotin carboxyl carrier protein: accB (KCTC52924_01442).
- (S)-Methylmalonyl-CoA => (R)-Methylmalonyl-CoA. (R)-Methylmalonyl-CoA <=> (S)-Methylmalonyl-CoA (R02765, EC 5.1.99.1). Catalysed by methylmalonyl-CoA/ethylmalonyl-CoA epimerase: epi (KCTC52924_01365).
- (R)-Methylmalonyl-CoA <=> Succinyl-CoA (R00833, EC 5.4.99.2). Catalysed by methylmalonyl-CoA mutase: icmF_1 (KCTC52924_00227), mutB (KCTC52924_00228).
- Succinate <=> Fumarate. Quinone + Succinate <=> Hydroquinone + Fumarate (R02164, EC 1.3.5.1). Catalysed by succinate dehydrogenase flavoprotein subunit: frdA (KCTC52924_01268); succinate dehydrogenase iron-sulfur subunit: frdB (KCTC52924_01267); succinate dehydrogenase cytochrome b subunit: KCTC52924_01269.
- Fumarate <=> (S)-Malate. (S)-Malate <=> Fumarate + H2O (R01082, EC 4.2.1.2). Catalysed by fumarate hydratase, class II: fumC (KCTC52924_03820).
- Acetoacetyl-CoA => Acetyl-CoA. 2 Acetyl-CoA <=> CoA + Acetoacetyl-CoA (R00238, EC 2.3.1.9). Catalysed by acetyl-CoA C-acetyltransferase: phaA (KCTC52924_02613).
- Phosphoenolpyruvate => Oxaloacetate. Orthophosphate + Oxaloacetate <=> H2O + Phosphoenolpyruvate + CO2 (R00345, EC 4.1.1.31). Catalysed by phosphoenolpyruvate carboxylase: ppc (KCTC52924_00807).
- Pyruvate => Oxaloacetate. ATP + Pyruvate + HCO3- <=> ADP + Orthophosphate + Oxaloacetate (R00344, EC 6.4.1.1). Catalysed by pyruvate carboxylase: pycA_2 (KCTC52924_02277).
- Oxaloacetate => (S)-Malate. (S)-Malate + NAD+ <=> Oxaloacetate + NADH + H+ (R00342, EC 1.1.1.37). Catalysed by malate dehydrogenase: mdh (KCTC52924_00362).
- Succinate => Succinyl-CoA. ATP + Succinate + CoA <=> ADP + Orthophosphate + Succinyl-CoA (R00405, EC 6.2.1.5). Catalysed by succinyl-CoA synthetase alpha subunit: sucD (KCTC52924_03161); succinyl-CoA synthetase beta subunit: sucC (KCTC52924_02449).
- 2-Oxoglutarate => Isocitrate. Isocitrate + NADP+ <=> 2-Oxoglutarate + CO2 + NADPH + H+ (R00267, EC 1.1.1.42). Catalysed by isocitrate dehydrogenase: icd (KCTC52924_00012).
- 10-Formyltetrahydrofolate => 5,10-Methenyltetrahydrofolate. 5,10-Methenyltetrahydrofolate + H2O <=> 10-Formyltetrahydrofolate + H+ (R01655, EC 3.5.4.9). Catalysed by methylenetetrahydrofolate dehydrogenase (NADP+) / methenyltetrahydrofolate cyclohydrolase: folD (KCTC52924_02128).
- 5,10-Methenyltetrahydrofolate => 5,10-Methylenetetrahydrofolate. 5,10-Methylenetetrahydrofolate + NADP+ <=> 5,10-Methenyltetrahydrofolate + NADPH (R01220, EC 1.5.1.5). Catalysed by methylenetetrahydrofolate dehydrogenase (NADP+) / methenyltetrahydrofolate cyclohydrolase: folD.
- 5,10-Methylenetetrahydrofolate => 5-Methyltetrahydrofolate. 5-Methyltetrahydrofolate + NAD+ <=> 5,10-Methylenetetrahydrofolate + NADH + H+ (R07168, EC 1.5.1.54). Catalysed by methylenetetrahydrofolate reductase (NADH): metF (KCTC52924_00479).
- Acetate => Acetyl-CoA. ATP + Acetate + CoA <=> AMP + Diphosphate + Acetyl-CoA (R00235, EC 6.2.1.1). Catalysed by acetyl-CoA synthetase: acsA (KCTC52924_00183).

[Modules complete in this genome]
- Phosphate acetyltransferase-acetate kinase pathway, acetyl-CoA => acetate (M00579)
